Organism: Galdieria sulphuraria
Source: MapMan bin assignment (Mercator4 X4, Ensembl Plants 39)

Ribonucleoside-diphosphate reductase dimer (4):
- Gasu_32100 (ribonucleotide reductase small subunit)
- Gasu_24710 (ribonucleoside-diphosphate reductase alpha chain)
- Gasu_57540 (ribonucleoside-diphosphate reductase subunit M2)
- Gasu_62220 (ribonucleotide reductase small subunit)

Deoxycytidylate deaminase (1):
- Gasu_12880 (dCMP deaminase)

Nucleoside diphosphate kinase (2):
- Gasu_16250 (nucleoside-diphosphate kinase)
- Gasu_43480 (nucleoside-diphosphate kinase)

Thymidylate kinase (1):
Gasu_52250

Thymidylate synthase (1):
- Gasu_03410 (thymidylate synthase/dihydrofolate reductase)

DUTP diphosphatase (1):
Gasu_27950

MapMan bin: Nucleotide metabolism > deoxynucleotide metabolism
Identifier: 6.3
Parent bin: Nucleotide metabolism
Child terms with annotated genes: Nucleotide metabolism > deoxynucleotide metabolism > ribonucleoside-diphosphate reductase dimer (4); Nucleotide metabolism > deoxynucleotide metabolism > deoxycytidylate deaminase (1); Nucleotide metabolism > deoxynucleotide metabolism > nucleoside diphosphate kinase (2); Nucleotide metabolism > deoxynucleotide metabolism > thymidylate kinase (1); Nucleotide metabolism > deoxynucleotide metabolism > thymidylate synthase (1); Nucleotide metabolism > deoxynucleotide metabolism > dUTP diphosphatase (1)
